L-tryptophan degradation via kynurenine pathway in Brevibacterium rongguiense

Class: Amino-acid degradation. Proteins placed by automatic annotation (unreviewed entries).

Sub-pathway: L-kynurenine from L-tryptophan
Step 1 of 2: tryptophan 2,3-dioxygenase (EC 1.13.11.11). Genes: kynA (GSY69_03295, A0A6N9H5F8)
  L-tryptophan + O2 = N-formyl-L-kynurenine [RHEA:24536]
